A KEGG organism pathway
Organism: Nitrosopumilus ureiphilus (Prokaryotes > Archaea > Nitrososphaerota > Nitrosopumilus)
Derived from the reference map by orthology, which does not show that the pathway is active here.

[Genes]
* C5F50_03060: peptide chain release factor 1 [K03265]
* prf1 (C5F50_06520): peptide chain release factor 1 [K03265]
* C5F50_00585: mRNA surveillance protein pelota [K06965]

The pathway described above: mRNA surveillance pathway - Nitrosopumilus ureiphilus
KEGG pathway nue03015
Class: Genetic Information Processing > Translation
